Pathway: Biosynthesis of enediyne antibiotics - Dactylosporangium roseum
KEGG pathway dros01059
Organism: Dactylosporangium roseum (Prokaryotes > Bacteria > Actinomycetota > Dactylosporangium)
Projected from a reference pathway through KEGG orthologs, so not all of it need apply to this organism.
Only part of this genome's gene assignments is listed here.
Class: Metabolism > Metabolism of terpenoids and polyketides

Enediyne natural products are potent antitumor antibiotics produced by a variety of Actinomycetes. Enediyne has a unique structure consisting of three building blocks: aromatic, sugar and enediyne core. The enediyne core contains two acetylenic groups conjugated to a double bond in a 9- or 10-membered ring, and it is synthesized by an iterative type I polyketide synthase and other tailoring proteins. The 10-membered enediyne such as calicheamicin also contains an allylic trisulfide group, which acts as a trigger for diradical formation. This diagram shows the biosynthesis of C-1027, maduropeptin, neocarzinostatin, kedarcidin and calicheamicin. Some aromatic moieties are synthesized via iterative type I polyketide synthases, and others are derived from chorismate and aromatic amino acids such as tyrosine and azatyrosine. Finally, the aromatic and sugar building blocks are attached to the enediyne core by acyltransferases, condensation enzymes and glucosyltransferases.

## Reactions
- Chorismate => 2-Amino-2-deoxyisochorismate. 2-Amino-2-deoxyisochorismate + L-Glutamate <=> Chorismate + L-Glutamine (R08956, EC 2.6.1.86). Catalysed by 2-amino-4-deoxychorismate synthase: Drose_13370.
- 3-(1-Carboxyvinyloxy)anthranilate <=> 3,4-Dihydro-2-methylene-3-oxo-2H-1,4-benzoxazine-5-carboxylate (R11362). Catalysed by benzoxazolinate moiety biosynthesis protein SgcD5: Drose_13445.
